# Coprococcus catus GD/7

Carbohydrate-active enzymes of this genome, by CAZy family (locus or protein name [GenBank protein]).
Taxonomy ID: 717962
Lineage: cellular organisms; Bacteria; Firmicutes; Clostridia; Clostridiales; Lachnospiraceae; Coprococcus; Coprococcus catus
Glycoside Hydrolases (GH) in 14 proteins; GlycosylTransferases (GT) in 12 proteins; Carbohydrate Esterases (CE) in 4 proteins; Carbohydrate-Binding Modules (CBM) in 4 proteins

GH2 (1): CC1_00820 [CBK79059.1]
GH3 (1): CC1_10950 [CBK79920.1]
GH13 (2): CC1_10870 [CBK79914.1]; CC1_17010 [CBK80455.1]
GH18 (1): CC1_15300 [CBK80304.1]
GH23 (4): CC1_02290 [CBK79184.1]; CC1_09020 [CBK79756.1]; CC1_09700 [CBK79810.1]; CC1_20050 [CBK80729.1]
GH25+CBM13+CBM13 (1): CC1_07690 [CBK79644.1]
GH25+CBM50 (1): CC1_19570 [CBK80688.1]
GH33 (1): CC1_03920 [CBK79325.1]
GH77 (1): CC1_12760 [CBK80077.1]
GT2 (4): CC1_04090 [CBK79342.1]; CC1_04350 [CBK79364.1]; CC1_07320 [CBK79612.1]; CC1_07560 [CBK79631.1]
GT4 (3): CC1_04070 [CBK79340.1]; CC1_04080 [CBK79341.1]; CC1_04330 [CBK79362.1]
GT5 (1): CC1_01310 [CBK79106.1]
GT28 (1): CC1_12360 [CBK80045.1]
GT35 (1): CC1_28260 [CBK81432.1]
GT51 (2): CC1_00870 [CBK79064.1]; CC1_21840 [CBK80882.1]
CE4 (3): CC1_24710 [CBK81124.1]; CC1_32590 [CBK81798.1]; CC1_33480 [CBK81881.1]
CE9 (1): CC1_13310 [CBK80127.1]
CBM13+CBM13 (1): CC1_07570 [CBK79632.1]
CBM48+GH13 (1): CC1_11950 [CBK80008.1]